C4 photosynthetic carbon assimilation cycle, NADP-ME type

Organism: Oryza rufipogon
Source: OrufipogonCyc enzyme list, placed on PMN pathways by enzyme name (computationally predicted pathway/genome database)

Identifier: PWY-241
Synonyms: PCA cycle; C4 photosynthesis
Pathway class: Photosynthesis
Expected taxonomic range: Embryophyta
Evidence in the reference record: computational

Summary (from the reference record of this pathway):
RUBISCO (ribulose bisphosphate carboxylase/oxygenase) has both carboxylase (photosynthetic CO2 fixation) and oxygenase (photorespiration) activity. The carboxylase activity requires high CO2/O2 ratio to fix CO2, whereas the oxygenase activity acts at a decreased CO2/O2 ratio. At the time of RUBISCO's first evolution, atmospheric CO2 concentration was very high and favored carboxylase activity. However, later in evolution, atmospheric O2 began to rise and RUBISCO oxygenase activity increased while carboxylase activity decreased. At current CO2 levels, photorespiration can reduce photosynthesis by more than 40%. C4 plants have evolved to response to lowered CO2 level. The C4 photosynthetic carbon assimilation cycle transports CO2 from mesophyll cells to bundle sheath cells via C4 acids and generates a much higher concentration of CO2 in the bundle sheath cells. The result is a suppression of photorespiration and the maximization of photosynthesis. There are three variations of the C4 photosynthetic carbon assimilation cycle. Here the presented one is the so-called NADP-ME (NADP-malic enzyme) variant, found in major C4 crops such as maize, sorghum, and sugar cane.

Reaction steps:
1. pyruvate + phosphate + ATP <=> H+ + phosphoenolpyruvate + AMP + diphosphate (EC 2.7.9.1; PYRUVATEORTHOPHOSPHATE-DIKINASE-RXN)
   enzyme: pyruvate phosphate dikinase, encoded by ORUFI05G17150, ORUFI05G17160, ORUFI03G23090
   follows step 6, 5
2. phosphoenolpyruvate + hydrogen carbonate => phosphate + oxaloacetate (EC 4.1.1.31; PEPCARBOX-RXN)
   enzyme: phosphoenolpyruvate carboxylase, encoded by ORUFI02G10340, ORUFI01G00770, ORUFI01G07480, ORUFI01G20920, ORUFI01G33760, ORUFI01G34720, ORUFI08G14090, ORUFI09G05690
3. H+ + NADPH + oxaloacetate <=> (S)-malate + NADP+ (EC 1.1.1.82; MALATE-DEHYDROGENASE-NADP+-RXN)
   enzyme: malate dehydrogenase (NADP), encoded by ORUFI02G28460, ORUFI01G06230, ORUFI11G14630, ORUFI01G32430, ORUFI01G33630, ORUFI05G06110, ORUFI08G26240
4. (S)-malate => (S)-malate [out] (TRANS-RXN-374)
   no enzyme is linked to this step in the database
5. (S)-malate + NADP+ => pyruvate + CO2 + NADPH (EC 1.1.1.40; MALIC-NADP-RXN)
   enzyme: malate dehydrogenase, encoded by ORUFI10G14050, ORUFI02G28460, ORUFI01G06230, ORUFI11G14630, ORUFI04G22520, ORUFI07G15540, ORUFI12G22060, ORUFI01G32430, ORUFI01G27600, ORUFI01G33630, ORUFI05G06110, ORUFI07G24280, ORUFI01G39320, ORUFI05G28580, ORUFI08G17670, ORUFI03G37250, ORUFI08G26240
   follows step 3
6. pyruvate [in] => pyruvate [out] (TRANS-RXN0-570; location: inner membrane (sensu Gram-negative Bacteria))
   no enzyme is linked to this step in the database
7. hydrogen carbonate + H+ <=> CO2 + H2O (EC 4.2.1.1; RXN0-5224)
   enzyme: carbonic anhydrase, encoded by ORUFI09G13550, ORUFI09G14140, ORUFI02G20240, ORUFI04G13100, ORUFI06G22180, ORUFI11G03330, ORUFI12G03700, ORUFI01G27010, ORUFI01G27020, ORUFI08G17000, ORUFI08G17020, ORUFI08G19870, ORUFI08G19890

Genes (41): ORUFI05G17150, ORUFI05G17160, ORUFI03G23090, ORUFI02G10340, ORUFI01G00770, ORUFI01G07480, ORUFI01G20920, ORUFI01G33760, ORUFI01G34720, ORUFI08G14090, ORUFI09G05690, ORUFI02G28460, ORUFI01G06230, ORUFI11G14630, ORUFI01G32430, ORUFI01G33630, ORUFI05G06110, ORUFI08G26240, ORUFI10G14050, ORUFI04G22520, ORUFI07G15540, ORUFI12G22060, ORUFI01G27600, ORUFI07G24280, ORUFI01G39320, ORUFI05G28580, ORUFI08G17670, ORUFI03G37250, ORUFI09G13550, ORUFI09G14140, ORUFI02G20240, ORUFI04G13100, ORUFI06G22180, ORUFI11G03330, ORUFI12G03700, ORUFI01G27010, ORUFI01G27020, ORUFI08G17000, ORUFI08G17020, ORUFI08G19870, ORUFI08G19890
